# Lipoic acid metabolism - Kolteria novifilia
KEGG pathway knv00785
Organism: Kolteria novifilia (Prokaryotes > Bacteria > Planctomycetota > Kolteria)
Genes are placed on KEGG's reference pathway by orthology. The organism may not use every step.
Only part of this genome's gene assignments is listed here.
Class: Metabolism > Metabolism of cofactors and vitamins

[Lipoic acid biosynthesis, plants and bacteria, octanoyl-ACP => dihydrolipoyl-E2/H (module M00881, complete in this genome)]
Step 1: Octanoyl-[acp] => [Lipoyl-carrier protein E2]-N6-octanoyl-L-lysine. Octanoyl-[acp] + Lipoyl-carrier protein E2 <=> [Lipoyl-carrier protein E2]-N6-octanoyl-L-lysine + Acyl-carrier protein (R12427, EC 2.3.1.181). Catalysed by lipoyl(octanoyl) transferase: lipB (Pan216_47230).
Step 2: [Lipoyl-carrier protein E2]-N6-octanoyl-L-lysine => Enzyme N6-(dihydrolipoyl)lysine. [Lipoyl-carrier protein E2]-N6-octanoyl-L-lysine + [Fe-S] cluster scaffold protein carrying a [4Fe-4S]2+ cluster + 2 S-Adenosyl-L-methionine + 2 Reduced [2Fe-2S] ferredoxin + 8 H+ <=> Enzyme N6-(dihydrolipoyl)lysine + [Fe-S] cluster scaffold protein + 2 Hydrogen sulfide + 4 Fe2+ + 2 L-Methionine + 2 5'-Deoxyadenosine + 2 Oxidized [2Fe-2S] ferredoxin (R12423, EC 2.8.1.8). Catalysed by lipoyl synthase: lipA (Pan216_47240).
Step 3: From the substrate of step 1: Octanoyl-[acp] => [Glycine cleavage system H]-N6-octanoyl-L-lysine. Octanoyl-[acp] + Glycine cleavage system H <=> [Glycine cleavage system H]-N6-octanoyl-L-lysine + Acyl-carrier protein (R12428, EC 2.3.1.181). Catalysed by lipoyl(octanoyl) transferase: lipB; lipoyl(octanoyl) transferase: lipM (Pan216_02820).
Step 4: [Glycine cleavage system H]-N6-octanoyl-L-lysine => Dihydrolipoylprotein. [Glycine cleavage system H]-N6-octanoyl-L-lysine + [Fe-S] cluster scaffold protein carrying a [4Fe-4S]2+ cluster + 2 S-Adenosyl-L-methionine + 2 Reduced [2Fe-2S] ferredoxin + 8 H+ <=> Dihydrolipoylprotein + [Fe-S] cluster scaffold protein + 2 Hydrogen sulfide + 4 Fe2+ + 2 L-Methionine + 2 5'-Deoxyadenosine + 2 Oxidized [2Fe-2S] ferredoxin (R12424, EC 2.8.1.8). Catalysed by lipoyl synthase: lipA.

[Pyruvate oxidation, pyruvate => acetyl-CoA (module M00307, complete in this genome)]
Step 1: Pyruvate + Thiamin diphosphate => 2-(alpha-Hydroxyethyl)thiamine diphosphate. Pyruvate + Thiamin diphosphate <=> 2-(alpha-Hydroxyethyl)thiamine diphosphate + CO2 (R00014, EC 1.2.4.1). Catalysed by pyruvate dehydrogenase E1 component: aceE (Pan216_26590).
Step 2: 2-(alpha-Hydroxyethyl)thiamine diphosphate + Enzyme N6-(lipoyl)lysine <=> [Dihydrolipoyllysine-residue acetyltransferase] S-acetyldihydrolipoyllysine + Thiamin diphosphate (R03270, EC 1.2.4.1). Catalysed by pyruvate dehydrogenase E1 component: aceE.
Step 3: [Dihydrolipoyllysine-residue acetyltransferase] S-acetyldihydrolipoyllysine => Acetyl-CoA + Enzyme N6-(dihydrolipoyl)lysine. Acetyl-CoA + Enzyme N6-(dihydrolipoyl)lysine <=> CoA + [Dihydrolipoyllysine-residue acetyltransferase] S-acetyldihydrolipoyllysine (R02569, EC 2.3.1.12). Catalysed by pyruvate dehydrogenase E2 component (dihydrolipoyllysine-residue acetyltransferase): aceF (Pan216_26580).
  Alternative to steps 1-3: Pyruvate => Acetyl-CoA. Pyruvate + CoA + NAD+ <=> Acetyl-CoA + CO2 + NADH + H+ (R00209, EC 1.2.1.104). Catalysed by pyruvate dehydrogenase E1 component: aceE; pyruvate dehydrogenase E2 component (dihydrolipoyllysine-residue acetyltransferase): aceF. Alternatively: 2 Reduced ferredoxin + Acetyl-CoA + CO2 + 2 H+ <=> 2 Oxidized ferredoxin + Pyruvate + CoA (R01196, EC 1.2.7.1). Catalysed by pyruvate-ferredoxin/flavodoxin oxidoreductase: nifJ (Pan216_05590). Alternatively: Pyruvate + CoA + Oxidized flavodoxin <=> Acetyl-CoA + CO2 + Reduced flavodoxin (R10866, EC 1.2.8.1). Catalysed by pyruvate-ferredoxin/flavodoxin oxidoreductase: nifJ.
Step 4: Enzyme N6-(dihydrolipoyl)lysine <=> Enzyme N6-(lipoyl)lysine. Reaction R07618.

[Further reactions]
  Glycine + Lipoylprotein <=> [Protein]-S8-aminomethyldihydrolipoyllysine + CO2 (R03425, EC 1.4.4.2). Catalysed by glycine cleavage system P protein (glycine dehydrogenase) subunit 1: gcvPA (Pan216_36860).
  [Protein]-S8-aminomethyldihydrolipoyllysine + Tetrahydrofolate <=> Dihydrolipoylprotein + 5,10-Methylenetetrahydrofolate + Ammonia (R04125, EC 2.1.2.10). Catalysed by glycine cleavage system T protein (aminomethyltransferase): gcvT_1 (Pan216_17410).
  2-Oxoglutarate + Thiamin diphosphate => 3-Carboxy-1-hydroxypropyl-ThPP. 2-Oxoglutarate + Thiamin diphosphate <=> 3-Carboxy-1-hydroxypropyl-ThPP + CO2 (R00621, EC 1.2.4.2). Catalysed by 2-oxoglutarate dehydrogenase E1 component: sucA (Pan216_38560).
  3-Carboxy-1-hydroxypropyl-ThPP + Enzyme N6-(lipoyl)lysine <=> [Dihydrolipoyllysine-residue succinyltransferase] S-succinyldihydrolipoyllysine + Thiamin diphosphate (R03316, EC 1.2.4.2). Catalysed by 2-oxoglutarate dehydrogenase E1 component: sucA.
  [Dihydrolipoyllysine-residue succinyltransferase] S-glutaryldihydrolipoyllysine => Enzyme N6-(dihydrolipoyl)lysine + Glutaryl-CoA. Glutaryl-CoA + Enzyme N6-(dihydrolipoyl)lysine <=> CoA + [Dihydrolipoyllysine-residue succinyltransferase] S-glutaryldihydrolipoyllysine (R02571, EC 2.3.1.61). Catalysed by 2-oxoglutarate dehydrogenase E2 component (dihydrolipoamide succinyltransferase): sucB (Pan216_38550).
  [Dihydrolipoyllysine-residue succinyltransferase] S-succinyldihydrolipoyllysine => Succinyl-CoA + Enzyme N6-(dihydrolipoyl)lysine. Succinyl-CoA + Enzyme N6-(dihydrolipoyl)lysine <=> CoA + [Dihydrolipoyllysine-residue succinyltransferase] S-succinyldihydrolipoyllysine (R02570, EC 2.3.1.61). Catalysed by 2-oxoglutarate dehydrogenase E2 component (dihydrolipoamide succinyltransferase): sucB.

[Other genes on the map]
  gcvH_1 (Pan216_17420): glycine cleavage system H protein [K02437]
  gcvH_2 (Pan216_19030): glycine cleavage system H protein [K02437]

[Modules complete in this genome]
  Pyruvate oxidation, pyruvate => acetyl-CoA (M00307)
  Lipoic acid biosynthesis, plants and bacteria, octanoyl-ACP => dihydrolipoyl-E2/H (M00881)
